Pyrimidine Ribonucleosides Degradation (SMP0502083)

Organism: Eikenella corrodens ATCC 23834
Category: Metabolite Pathway / Metabolic
Propagated by homology from SMP0002038

Description
Cytidine and uridine are transported through their corresponding nucleoside hydrogen symporters. Once cytidine is incorporated into the cytosol, it is deaminated through a reaction with water and a hydrogen ion through a cytidine deaminase resulting in the release of ammonium and uridine. Uridine is then lyased by a phosphate through a uridine phosphorylase resulting in the release of a uracil and an alpha-D-ribose-1-phosphate. This compound is then transformed into an isomer D-ribose 5-phosphate through an alpha-D-ribose 1,5-phosphomutase. This compound is then incorporated into the pentose phosphate pathway.

Proteins
DNA ligase

Genes in the diagram
EIKCOROL_00015, EIKCOROL_02466

Compounds and other labels in the diagram
3'-UMP; Ammonium; Cytidine; D-Ribose 5-phosphate; Magnesium; Protein; Ribose 1-phosphate; tRNA(Gln); Uracil; Uridine; Uridine 2',3'-cyclic phosphate